Phosphatidylglycerol biosynthesis in Strongyloides venezuelensis

Class: Phospholipid metabolism. Proteins placed by automatic annotation (unreviewed entries).

Sub-pathway: phosphatidylglycerol from CDP-diacylglycerol
Step 1 of 2: CDP-diacylglycerol--glycerol-3-phosphate 1-phosphatidyltransferase (EC 2.7.8.5). Genes: A0A0K0F1Y3
  a CDP-1,2-diacyl-sn-glycerol + sn-glycerol 3-phosphate = a 1,2-diacyl-sn-glycero-3-phospho-(1'-sn-glycero-3'-phosphate) + CMP + H(+) [RHEA:12593]
